A KEGG organism pathway
Organism: Lepisosteus oculatus (spotted gar) (Eukaryotes > Animals > Fishes > other Actinopterygii)
The steps and any description are KEGG's general ones. This genome's genes are matched to them by orthology.

## Reaction sequence 1
1. Tetrahydrofolate <=> 5,10-Methylenetetrahydrofolate. 5,10-Methylenetetrahydrofolate + Glycine + H2O <=> Tetrahydrofolate + L-Serine (R00945, EC 2.1.2.1). Catalysed by glycine hydroxymethyltransferase: shmt2 (102685440), shmt1 (102697317).
2. 5,10-Methylenetetrahydrofolate <=> 5,10-Methenyltetrahydrofolate. 5,10-Methylenetetrahydrofolate + NADP+ <=> 5,10-Methenyltetrahydrofolate + NADPH (R01220, EC 1.5.1.5). Catalysed by methylenetetrahydrofolate dehydrogenase (NADP+) / methenyltetrahydrofolate cyclohydrolase / formyltetrahydrofolate synthetase: mthfd1a (102692950). Alternatively: 5,10-Methylenetetrahydrofolate + NAD+ <=> 5,10-Methenyltetrahydrofolate + NADH (R01218, EC 1.5.1.15). Catalysed by methylenetetrahydrofolate dehydrogenase(NAD+) / 5,10-methenyltetrahydrofolate cyclohydrolase: mthfd2 (102682748), mthfd2l (102685233).
3. 5,10-Methenyltetrahydrofolate <=> 10-Formyltetrahydrofolate. 5,10-Methenyltetrahydrofolate + H2O <=> 10-Formyltetrahydrofolate + H+ (R01655, EC 3.5.4.9). Catalysed by methylenetetrahydrofolate dehydrogenase (NADP+) / methenyltetrahydrofolate cyclohydrolase / formyltetrahydrofolate synthetase: mthfd1a; methylenetetrahydrofolate dehydrogenase(NAD+) / 5,10-methenyltetrahydrofolate cyclohydrolase: mthfd2, mthfd2l.
4. 10-Formyltetrahydrofolate <=> Tetrahydrofolate. Tetrahydrofolate + Formate + ATP <=> ADP + Orthophosphate + 10-Formyltetrahydrofolate (R00943, EC 6.3.4.3). Catalysed by methylenetetrahydrofolate dehydrogenase (NADP+) / methenyltetrahydrofolate cyclohydrolase / formyltetrahydrofolate synthetase: mthfd1a; monofunctional C1-tetrahydrofolate synthase, mitochondrial: mthfd1l (102682285).

## Reaction sequence 2
1. L-Methionine => S-Adenosyl-L-methionine. Orthophosphate + Diphosphate + S-Adenosyl-L-methionine <=> ATP + L-Methionine + H2O (R00177, EC 2.5.1.6). Catalysed by S-adenosylmethionine synthetase: mat2al (102682419), mat2b (102691879), mat1a (102693291), mat2ab (102694915).
2. S-Adenosyl-L-methionine => S-Adenosyl-L-homocysteine. S-Adenosyl-L-methionine + DNA cytosine <=> S-Adenosyl-L-homocysteine + 5-Methylcytosine in DNA (R04858, EC 2.1.1.37). Catalysed by DNA (cytosine-5)-methyltransferase 1: dnmt1 (102685323); DNA (cytosine-5)-methyltransferase 3: dnmt3ab (102694135).
3. S-Adenosyl-L-homocysteine => L-Homocysteine. S-Adenosyl-L-homocysteine + H2O <=> Adenosine + L-Homocysteine (R00192, EC 3.13.2.1). Catalysed by adenosylhomocysteinase: ahcyl1 (102693138), ahcy (102694969), ahcyl2b (102697302).
4. L-Serine + L-Homocysteine => L-Cystathionine. L-Serine + L-Homocysteine <=> L-Cystathionine + H2O (R01290, EC 4.2.1.22). Catalysed by cystathionine beta-synthase: cbsb (102682531).

## Reaction sequence 3
1. Choline => Betaine aldehyde. Choline + Acceptor <=> Betaine aldehyde + Reduced acceptor (R01025, EC 1.1.99.1). Catalysed by choline dehydrogenase: chdh (102694289).
2. Betaine aldehyde => Betaine. Betaine aldehyde + NAD+ + H2O <=> Betaine + NADH + 2 H+ (R02565, EC 1.2.1.8). Catalysed by aldehyde dehydrogenase family 7 member A1: aldh7a1 (102696035). Alternatively: Betaine aldehyde + NADP+ + H2O <=> Betaine + NADPH + 2 H+ (R02566, EC 1.2.1.8). Catalysed by aldehyde dehydrogenase family 7 member A1: aldh7a1.

## Reaction sequence 4
1. Betaine => N,N-Dimethylglycine. Betaine + L-Homocysteine <=> N,N-Dimethylglycine + L-Methionine (R02821, EC 2.1.1.5). Catalysed by betaine-homocysteine S-methyltransferase: bhmt (102689652).
2. N,N-Dimethylglycine => Sarcosine. N,N-Dimethylglycine + Tetrahydrofolate + Electron-transferring flavoprotein <=> Sarcosine + 5,10-Methylenetetrahydrofolate + Reduced electron-transferring flavoprotein (R01565, EC 1.5.8.4). Catalysed by dimethylglycine dehydrogenase: dmgdh (102682151).
3. Sarcosine => Glycine. Sarcosine + Tetrahydrofolate + Electron-transferring flavoprotein <=> Glycine + 5,10-Methylenetetrahydrofolate + Reduced electron-transferring flavoprotein (R00611, EC 1.5.8.3). Catalysed by sarcosine dehydrogenase: sardh (102683068).

## Further reactions
  L-Cystathionine => L-Cysteine. L-Cystathionine + H2O <=> L-Cysteine + Ammonia + 2-Oxobutanoate (R01001, EC 4.4.1.1). Catalysed by cystathionine gamma-lyase: cth (102694824).
  5-Methyltetrahydrofolate <=> Tetrahydrofolate. 5-Methyltetrahydrofolate + L-Homocysteine <=> Tetrahydrofolate + L-Methionine (R00946, EC 2.1.1.13). Catalysed by 5-methyltetrahydrofolate--homocysteine methyltransferase: mtr (102682398).
  5,10-Methylenetetrahydrofolate => 5-Methyltetrahydrofolate. 5-Methyltetrahydrofolate + NADP+ <=> 5,10-Methylenetetrahydrofolate + NADPH + H+ (R01224, EC 1.5.1.53). Catalysed by methylenetetrahydrofolate reductase (NADPH): mthfr (102688415).
  5,10-Methylenetetrahydrofolate <=> Dihydrofolate. dUMP + 5,10-Methylenetetrahydrofolate <=> Dihydrofolate + dTMP (R02101, EC 2.1.1.45). Catalysed by thymidylate synthase: tyms (102682379).
  Dihydrofolate <=> Tetrahydrofolate. Tetrahydrofolate + NAD+ <=> Dihydrofolate + NADH + H+ (R00936, EC 1.5.1.3). Catalysed by dihydrofolate reductase: 102694946, dhfr (102699004).
  Dihydrofolate <=> Tetrahydrofolate. Tetrahydrofolate + NADP+ <=> Dihydrofolate + NADPH + H+ (R00939, EC 1.5.1.3). Catalysed by dihydrofolate reductase: 102694946, dhfr.
  Folinic acid => 5,10-Methenyltetrahydrofolate. ATP + Folinic acid + H+ <=> ADP + Orthophosphate + 5,10-Methenyltetrahydrofolate (R02301, EC 6.3.3.2). Catalysed by 5-formyltetrahydrofolate cyclo-ligase: mthfs (102685998).
  5,10-Methenyltetrahydrofolate <=> 5-Formiminotetrahydrofolate. 5-Formiminotetrahydrofolate + H+ <=> 5,10-Methenyltetrahydrofolate + Ammonia (R02302, EC 4.3.1.4). Catalysed by glutamate formiminotransferase / formiminotetrahydrofolate cyclodeaminase: ftcd (102688465).
  5-Formiminotetrahydrofolate <=> Tetrahydrofolate. 5-Formiminotetrahydrofolate + L-Glutamate <=> Tetrahydrofolate + N-Formimino-L-glutamate (R02287, EC 2.1.2.5). Catalysed by glutamate formiminotransferase / formiminotetrahydrofolate cyclodeaminase: ftcd.
  5,10-Methenyltetrahydrofolate => Tetrahydrofolate. 5'-Phosphoribosylglycinamide + 5,10-Methenyltetrahydrofolate + H2O <=> 5'-Phosphoribosyl-N-formylglycinamide + Tetrahydrofolate (R04326, EC 2.1.2.2). Catalysed by phosphoribosylamine--glycine ligase / phosphoribosylglycinamide formyltransferase / phosphoribosylformylglycinamidine cyclo-ligase: gart (102689420).
  Folinic acid => Tetrahydrofolate. Folinic acid + L-Glutamate <=> Tetrahydrofolate + N-Formyl-L-glutamate (R03189, EC 2.1.2.5). Catalysed by glutamate formiminotransferase / formiminotetrahydrofolate cyclodeaminase: ftcd.
  10-Formyltetrahydrofolate => Tetrahydrofolate. 10-Formyltetrahydrofolate + NADP+ + H2O <=> Tetrahydrofolate + CO2 + NADPH + H+ (R00941, EC 1.5.1.6). Catalysed by formyltetrahydrofolate dehydrogenase: aldh1l2 (102683454), aldh1l1 (102687756).
  10-Formyltetrahydrofolate <=> Tetrahydrofolate. 10-Formyltetrahydrofolate + 5'-Phosphoribosylglycinamide <=> Tetrahydrofolate + 5'-Phosphoribosyl-N-formylglycinamide (R04325, EC 2.1.2.2). Catalysed by phosphoribosylamine--glycine ligase / phosphoribosylglycinamide formyltransferase / phosphoribosylformylglycinamidine cyclo-ligase: gart.
  10-Formyltetrahydrofolate <=> Tetrahydrofolate. 10-Formyltetrahydrofolate + 1-(5'-Phosphoribosyl)-5-amino-4-imidazolecarboxamide <=> Tetrahydrofolate + 1-(5'-Phosphoribosyl)-5-formamido-4-imidazolecarboxamide (R04560, EC 2.1.2.3). Catalysed by phosphoribosylaminoimidazolecarboxamide formyltransferase / IMP cyclohydrolase: atic (102686022).
  Glycine + S-Adenosyl-L-methionine => Sarcosine + S-Adenosyl-L-homocysteine. S-Adenosyl-L-methionine + Glycine <=> S-Adenosyl-L-homocysteine + Sarcosine (R00367, EC 2.1.1.20). Catalysed by glycine N-methyltransferase: gnmt (102697278).
  L-Homocysteine => L-Methionine. S-Methyl-L-methionine + L-Homocysteine <=> 2 L-Methionine (R11063, EC 2.1.1.10). Catalysed by homocysteine S-methyltransferase: 102696344.
  Folate => Tetrahydrofolate. Tetrahydrofolate + 2 NAD+ <=> Folate + 2 NADH + 2 H+ (R00937, EC 1.5.1.3). Catalysed by dihydrofolate reductase: 102694946, dhfr.
  Folate => Tetrahydrofolate. Tetrahydrofolate + 2 NADP+ <=> Folate + 2 NADPH + 2 H+ (R00940, EC 1.5.1.3). Catalysed by dihydrofolate reductase: 102694946, dhfr.
  Folate <=> Dihydrofolate. Dihydrofolate + NAD+ <=> Folate + NADH + H+ (R02235, EC 1.5.1.3). Catalysed by dihydrofolate reductase: 102694946, dhfr.
  Folate <=> Dihydrofolate. Dihydrofolate + NADP+ <=> Folate + NADPH + H+ (R02236, EC 1.5.1.3). Catalysed by dihydrofolate reductase: 102694946, dhfr.

## Other genes on the map
  gldc (102686049): glycine dehydrogenase (decarboxylating), mitochondrial [K00281; EC 1.4.4.2]
  dldh (102692412): dihydrolipoyl dehydrogenase, mitochondrial [K00382; EC 1.8.1.4]
  gcshb (102697265): glycine cleavage system H protein, mitochondrial isoform X2 [K02437]

Name of this pathway: One carbon pool by folate - Lepisosteus oculatus (spotted gar)
KEGG pathway loc00670
Class: Metabolism > Metabolism of cofactors and vitamins

## Modules complete in this genome
  Methionine degradation (M00035)
  C1-unit interconversion, eukaryotes (M00141)
  Cysteine biosynthesis, homocysteine + serine => cysteine (M00338)
  Betaine biosynthesis, choline => betaine (M00555)
  Betaine metabolism, animals, betaine => glycine (M00974)
